Pathway: GABAergic synapse - Bubalus bubalis (water buffalo)
KEGG pathway bbub04727
Organism: Bubalus bubalis (water buffalo) (Eukaryotes > Animals > Mammals > Artiodactyla)
Projected from a reference pathway through KEGG orthologs, so not all of it need apply to this organism.
Class: Organismal Systems > Nervous system

[Interactions and regulation (reference wiring, genes placed by orthology)]
  TRAK2 binds GABRA2 group (GABRA2, GABRA4, GABRA3, GABRA6, GABRA5, GABRA1, GABRB3, GABRB1, GABRB2, GABRD, GABRE, GABRG1, GABRG3, GABRG2, GABRP, GABRQ).
  GABRA2 group binds PLCL1.
  GABRA2 group binds HAP1.
  GABARAPL2/GABARAPL1/GABARAP binds GABRA2 group.
  GABRA2 group binds NSF.
  4-Aminobutanoate activates GABBR1/GABBR2, GABRA2 group and GABRR3/GABRR1/GABRR2.
  GABBR1/GABBR2 activates GNAI1 group (GNAI1, GNAI3, GNAI2, GNAO1, GNB1, GNB2, GNB3, GNB4, GNB5, GNG2, GNG3, GNG4, GNG5, GNG7, GNG8, GNG10, GNG11, GNG14, GNG12, GNG13, GNGT1, GNGT2, 102402000 [GNG5], 102406523 [GNG5]).
  GNAI1 group inhibits ADCY1 group (ADCY1, ADCY2, ADCY3, ADCY4, ADCY5, ADCY6, ADCY7, ADCY8, ADCY9) and CACNA1A/CACNA1B.
  ADCY1 group activates 3',5'-Cyclic AMP.
  3',5'-Cyclic AMP activates PRKACA/PRKACB.
  GABRA2 group binds GPHN.
  GNAI1 group activates KCNJ6.
  GNAI1 group inhibits CACNA1A group (CACNA1A, CACNA1B, CACNA1C, CACNA1D, CACNA1F, CACNA1S).

[Genes]
  GLS2 (102408279): glutaminase liver isoform, mitochondrial isoform X3 [K01425; EC 3.5.1.2]
  GLS (102414954): glutaminase kidney isoform, mitochondrial isoform X1 [K01425; EC 3.5.1.2]
  102398327: glutamate decarboxylase [K01580; EC 4.1.1.15]
  GAD1 (102402099): glutamate decarboxylase 1 isoform X1 [K01580; EC 4.1.1.15]
  GAD2 (102403340): glutamate decarboxylase 2 [K01580; EC 4.1.1.15]
  GLUL (102414633): glutamine synthetase [K01915; EC 6.3.1.2]
  PRKCA (102415611): protein kinase C alpha type isoform X4 [K02677; EC 2.7.11.13]
  CACNA1A (102404131): voltage-dependent P/Q-type calcium channel subunit alpha-1A isoform X4 [K04344]
  PRKACA (102392366): cAMP-dependent protein kinase catalytic subunit alpha isoform X1 [K04345; EC 2.7.11.11]
  PRKACB (102413383): cAMP-dependent protein kinase catalytic subunit beta isoform X4 [K04345; EC 2.7.11.11]
  GNG14 (102396193): LOW QUALITY PROTEIN: putative guanine nucleotide-binding protein G(I)/G(S)/G(O) subunit gamma-14 [K04347]
  GNG12 (102402691): guanine nucleotide-binding protein G(I)/G(S)/G(O) subunit gamma-12 isoform X1 [K04347]
  GNAO1 (102394976): guanine nucleotide-binding protein G(o) subunit alpha isoform X2 [K04534]
  GNB1 (102406849): guanine nucleotide-binding protein G(I)/G(S)/G(T) subunit beta-1 [K04536]
  GNB2 (102399170): guanine nucleotide-binding protein G(I)/G(S)/G(T) subunit beta-2 [K04537]
  GNB4 (102399967): guanine nucleotide-binding protein subunit beta-4 [K04538]
  GNB5 (102400794): guanine nucleotide-binding protein subunit beta-5 [K04539]
  GNG3 (102393962): guanine nucleotide-binding protein G(I)/G(S)/G(O) subunit gamma-3 [K04540]
  GNG4 (102405602): guanine nucleotide-binding protein G(I)/G(S)/G(O) subunit gamma-4 isoform X2 [K04541]
  102402000: guanine nucleotide-binding protein G(I)/G(S)/G(O) subunit gamma-5-like [K04542]
  102406523: guanine nucleotide-binding protein G(I)/G(S)/G(O) subunit gamma-5-like [K04542]
  GNG5 (102411670): guanine nucleotide-binding protein G(I)/G(S)/G(O) subunit gamma-5 [K04542]
  GNG7 (102410454): guanine nucleotide-binding protein G(I)/G(S)/G(O) subunit gamma-7 [K04543]
  GNG8 (112580329): guanine nucleotide-binding protein G(I)/G(S)/G(O) subunit gamma-8 [K04544]
  GNG10 (102403796): guanine nucleotide-binding protein G(I)/G(S)/G(O) subunit gamma-10 [K04545]
  GNG11 (102401812): guanine nucleotide-binding protein G(I)/G(S)/G(O) subunit gamma-11 [K04546]
  GNG13 (102408374): guanine nucleotide-binding protein G(I)/G(S)/G(O) subunit gamma-13 isoform X1 [K04547]
  GNGT1 (102402143): guanine nucleotide-binding protein G(T) subunit gamma-T1 isoform X1 [K04548]
  GNGT2 (102409522): guanine nucleotide-binding protein G(I)/G(S)/G(O) subunit gamma-T2 [K04549]
  GABBR1 (102393080): gamma-aminobutyric acid type B receptor subunit 1 isoform X3 [K04615]
  GABBR2 (102399037): gamma-aminobutyric acid type B receptor subunit 2 isoform X1 [K04615]
  GNAI1 (102401306): guanine nucleotide-binding protein G(I) subunit alpha-1 [K04630]
  GNAI3 (102409247): guanine nucleotide-binding protein G(I) subunit alpha-3 [K04630]
  GNAI2 (102413668): guanine nucleotide-binding protein G(I) subunit alpha-2 [K04630]
  HAP1 (102401486): huntingtin-associated protein 1 [K04647]
  CACNA1B (102395660): voltage-dependent N-type calcium channel subunit alpha-1B isoform X1 [K04849]
  CACNA1C (102407190): voltage-dependent L-type calcium channel subunit alpha-1C isoform X9 [K04850]
  CACNA1D (102405249): voltage-dependent L-type calcium channel subunit alpha-1D isoform X1 [K04851]
  CACNA1F (102407399): voltage-dependent L-type calcium channel subunit alpha-1F [K04853]
  CACNA1S (102397191): voltage-dependent L-type calcium channel subunit alpha-1S isoform X1 [K04857]
  KCNJ6 (102400825): G protein-activated inward rectifier potassium channel 2 [K05000]
  SLC6A1 (102405939): sodium- and chloride-dependent GABA transporter 1 [K05034]
  SLC6A11 (102406251): sodium- and chloride-dependent GABA transporter 3 [K05044]
  SLC6A12 (102391601): sodium- and chloride-dependent betaine transporter isoform X1 [K05045]
  SLC6A13 (102392381): sodium- and chloride-dependent GABA transporter 2 isoform X2 [K05046]
  GABRA2 (102392727): gamma-aminobutyric acid receptor subunit alpha-2 isoform X2 [K05175]
  GABRA4 (102396122): gamma-aminobutyric acid receptor subunit alpha-4 isoform X2 [K05175]
  GABRA3 (102396787): gamma-aminobutyric acid receptor subunit alpha-3 isoform X1 [K05175]
  GABRA6 (102409504): gamma-aminobutyric acid receptor subunit alpha-6 [K05175]
  GABRA5 (102414484): gamma-aminobutyric acid receptor subunit alpha-5 [K05175]
  GABRA1 (102415916): gamma-aminobutyric acid receptor subunit alpha-1 [K05175]
  GABRB3 (102390756): gamma-aminobutyric acid receptor subunit beta-3 isoform X2 [K05181]
  GABRB1 (102397035): gamma-aminobutyric acid receptor subunit beta-1 [K05181]
  GABRB2 (102409183): gamma-aminobutyric acid receptor subunit beta-2 isoform X1 [K05181]
  GABRD (102403701): gamma-aminobutyric acid receptor subunit delta isoform X1 [K05184]
  GABRE (102397093): gamma-aminobutyric acid receptor subunit epsilon [K05185]
  GABRG1 (102392187): gamma-aminobutyric acid receptor subunit gamma-1 isoform X1 [K05186]
  GABRG3 (102393231): gamma-aminobutyric acid receptor subunit gamma-3 [K05186]
  GABRG2 (102415150): gamma-aminobutyric acid receptor subunit gamma-2 isoform X2 [K05186]
  GABRP (102392612): gamma-aminobutyric acid receptor subunit pi isoform X1 [K05189]
  GABRR3 (102397385): gamma-aminobutyric acid receptor subunit rho-3 [K05190]
  GABRR1 (102410594): gamma-aminobutyric acid receptor subunit rho-1 [K05190]
  GABRR2 (102410932): gamma-aminobutyric acid receptor subunit rho-2 isoform X1 [K05190]
  GABRQ (102396478): gamma-aminobutyric acid receptor subunit theta [K05192]
  SRC (102410133): proto-oncogene tyrosine-protein kinase Src isoform X2 [K05704; EC 2.7.10.2]
  NSF (102416575): vesicle-fusing ATPase [K06027; EC 3.6.4.6]
  GNB3 (102414827): guanine nucleotide-binding protein G(I)/G(S)/G(T) subunit beta-3 [K07825]
  GNG2 (102412203): guanine nucleotide-binding protein G(I)/G(S)/G(O) subunit gamma-2 isoform X2 [K07826]
  ADCY1 (102415323): adenylate cyclase type 1 [K08041; EC 4.6.1.1]
  ADCY2 (102412622): adenylate cyclase type 2 [K08042; EC 4.6.1.1]
  ADCY3 (102407976): adenylate cyclase type 3 isoform X1 [K08043; EC 4.6.1.1]
  ADCY4 (102408103): adenylate cyclase type 4 isoform X2 [K08044; EC 4.6.1.1]
  ADCY5 (102405387): adenylate cyclase type 5 [K08045; EC 4.6.1.1]
  ADCY6 (102407637): adenylate cyclase type 6 isoform X1 [K08046; EC 4.6.1.1]
  ADCY7 (102410456): adenylate cyclase type 7 isoform X1 [K08047; EC 4.6.1.1]
  ADCY8 (102395302): adenylate cyclase type 8 isoform X3 [K08048; EC 4.6.1.1]
  ADCY9 (102404282): adenylate cyclase type 9 [K08049; EC 4.6.1.1]
  GABARAPL2 (102399262): gamma-aminobutyric acid receptor-associated protein-like 2 isoform X3 [K08341]
  GABARAPL1 (102409744): gamma-aminobutyric acid receptor-associated protein-like 1 [K08341]
  GABARAP (102409842): GABA(A) receptor-associated protein [K08341]
  ABAT (102405863): 4-aminobutyrate aminotransferase, mitochondrial [K13524; EC 2.6.1.19, 2.6.1.22]
  SLC38A3 (102413343): sodium-coupled neutral amino acid transporter 3 isoform X1 [K13576]
  SLC38A2 (102394570): sodium-coupled neutral amino acid transporter 2 isoform X1 [K14207]
  SLC38A1 (123465690): sodium-coupled neutral amino acid transporter 1 [K14990]
  SLC38A5 (102392368): sodium-coupled neutral amino acid transporter 5 isoform X1 [K14992]
  SLC32A1 (112578712): vesicular inhibitory amino acid transporter [K15015]
  TRAK2 (102415020): trafficking kinesin-binding protein 2 [K15374]
  PLCL1 (102408301): inactive phospholipase C-like protein 1 isoform X1 [K15375]
  GPHN (102411421): gephyrin [K15376; EC 2.10.1.1, 2.7.7.75]
  PRKCB (102407189): protein kinase C beta type isoform X2 [K19662; EC 2.7.11.13]
  PRKCG (102397646): protein kinase C gamma type [K19663; EC 2.7.11.13]
  SLC12A5 (102415207): solute carrier family 12 member 5 isoform X3 [K23967]
